Vesicle trafficking > endocytic trafficking > Retromer-mediated protein recycling > Retromer complex > component VPS35
Aegilops tauschii, MapMan bin assignment (PLAZA 5.0)

Identifier: 22.4.2.1.1
Parent bin: Vesicle trafficking > endocytic trafficking > Retromer-mediated protein recycling > Retromer complex

Genes assigned to this bin (1):
- AET5Gv21036300
